Organism: Roseivivax lentus. Proteins placed by automatic annotation (unreviewed entries).

Member: 3-hydroxyisobutyrate dehydrogenase (EC 1.1.1.31). Genes: SAMN05421759_10567 (A0A1N7MPM4)
  3-hydroxy-2-methylpropanoate + NAD(+) = 2-methyl-3-oxopropanoate + NADH + H(+) [RHEA:17681]

Pathway: L-valine degradation (amino-acid degradation) in Roseivivax lentus.
